A KEGG organism pathway
Organism: Bordetella hinzii (Prokaryotes > Bacteria > Betaproteobacteria > Bordetella)
Genes are placed on KEGG's reference pathway by orthology. The organism may not use every step.

## Genes
htpG (ACR54_00432): Chaperone protein HtpG [K04079]
ACR54_01369: tRNA-Met [K14230]
ACR54_01742: tRNA-Met [K14230]
ACR54_02882: tRNA-Met [K14230]
ACR54_03426: tRNA-Met [K14230]
dnaK_1 (ACR54_01015): Chaperone protein DnaK [K04043]
groL_1 (ACR54_00799): 60 kDa chaperonin [K04077; EC 5.6.1.7]
groL_2 (ACR54_00819): 60 kDa chaperonin [K04077; EC 5.6.1.7]
ACR54_03809: ChaC-like protein [K07232; EC 4.3.2.7]
ACR54_03925: ChaC-like protein [K07232; EC 4.3.2.7]

Name of this pathway: Integrated stress response (ISR) signaling pathway - Bordetella hinzii
KEGG pathway bhz04156
Class: Cellular Processes > Cell growth and death
